EMBL GEMs Photobacterium jeanii R 40508: Anaplerotic Reactions
Organism: Photobacterium jeanii R 40508
7 reactions and 10 genes.
The model file names no subsystems; reactions are grouped by the subsystem or pathway that their identifiers have in BiGG, VMH, KEGG or MetaCyc, so a group may be only a fragment of its pathway.

1. Isocitrate lyase (ICL), EC 4.1.3.1
   Isocitrate => Glyoxylate + Succinate  (cytosol)
   Genes: WP_068331184.1

2. Malate synthase (MALS), EC 2.3.3.9
   Acetyl-CoA + Glyoxylate + H2O => CoA + H+ + L-Malate  (cytosol)
   Genes: WP_068331182.1

3. Malic enzyme (NAD) (ME1), EC 1.1.1.39
   L-Malate + NAD+ => CO2 + NADH + Pyruvate  (cytosol)
   Genes: WP_068328009.1 or WP_068330547.1

4. Inorganic diphosphatase (PPA), EC 3.6.1.1
   H2O + Diphosphate => H+ + 2 Phosphate  (cytosol)
   Genes: WP_068326344.1 or WP_068326903.1 or WP_068331161.1 or WP_068334402.1

5. Inorganic triphosphatase (PPA2), EC 3.6.1.25
   H2O + Inorganic triphosphate => H+ + Phosphate + Diphosphate  (cytosol)
   Genes: WP_068331161.1 or WP_068334402.1

6. Phosphoenolpyruvate carboxylase (PPC), EC 4.1.1.31
   CO2 + H2O + Phosphoenolpyruvate => H+ + Oxaloacetate + Phosphate  (cytosol)
   Genes: WP_068330553.1

7. Phosphoenolpyruvate carboxykinase (PPCK), EC 4.1.1.49
   ATP + Oxaloacetate => ADP + CO2 + Phosphoenolpyruvate  (cytosol)
   Genes: WP_068326224.1

Genes: WP_068331184.1, WP_068331182.1, WP_068328009.1, WP_068330547.1, WP_068326344.1, WP_068326903.1, WP_068331161.1, WP_068334402.1, WP_068330553.1, WP_068326224.1